Terpenoid backbone biosynthesis in Bifidobacterium kashiwanohense DSM 21854
Subsystem of AGORA2 Bifidobacterium kashiwanohense DSM 21854, a genome-scale metabolic model of Bifidobacterium kashiwanohense DSM 21854, version 2.01. It holds 15 reactions and 8 genes.

- Glyceraldehyde 3-phosphate + H+ + Pyruvate -> CO2 + 1-deoxy-D-xylulose 5-phosphate in the cytosol. 1-deoxy-D-xylulose 5-phosphate synthase (EC 4.1.3.37), encoded by g.239945.CDS.297.
- 1-deoxy-D-xylulose 5-phosphate + H+ + NADPH <-> 2-C-methyl-D-erythritol 4-phosphate + NADP+ in the cytosol. 1-deoxy-D-xylulose reductoisomerase, reversible (EC 1.1.1.267), encoded by g.239945.CDS.61.
- 2-C-methyl-D-erythritol 4-phosphate + CTP + H+ -> 4-(cytidine 5-diphospho)-2-C-methyl-D-erythritol + Diphosphate in the cytosol. 2-C-methyl-D-erythritol 4-phosphate cytidylyltransferase (EC 2.7.7.60), encoded by g.239945.CDS.1393.
- 4-(cytidine 5-diphospho)-2-C-methyl-D-erythritol + ATP -> 2-phospho-4-(cytidine 5-diphospho)-2-C-methyl-D-erythritol + ADP + H+ in the cytosol. 4-(cytidine 5-diphospho)-2-C-methyl-D-erythritol kinase (EC 2.7.1.148), encoded by g.239945.CDS.1218.
- 2-phospho-4-(cytidine 5-diphospho)-2-C-methyl-D-erythritol -> 2-C-methyl-D-erythritol 2,4-cyclodiphosphate + CMP in the cytosol. 2-C-methyl-D-erythritol 2,4-cyclodiphosphate synthase (EC 4.6.1.12), encoded by g.239945.CDS.330.
- 2-C-methyl-D-erythritol 2,4-cyclodiphosphate + NADH -> 1-hydroxy-2-methyl-2-(E)-butenyl 4-diphosphate + H2O + NAD+ in the cytosol. 2C-methyl-D-erythritol 2,4 cyclodiphosphate dehydratase (EC 1.17.7.1), encoded by g.239945.CDS.771.
- 1-hydroxy-2-methyl-2-(E)-butenyl 4-diphosphate + H+ + NADH -> Dimethylallyl diphosphate + H2O + NAD+ in the cytosol. 1-hydroxy-2-methyl-2-(E)-butenyl 4-diphosphate reductase (dmpp) (EC 1.17.1.2), encoded by g.239945.CDS.523.
- 1-hydroxy-2-methyl-2-(E)-butenyl 4-diphosphate + H+ + NADPH <-> Dimethylallyl diphosphate + H2O + NADP+ in the cytosol. 4-hydroxy-3-methylbut-2-enyl diphosphate reductase (NADP), reversible (EC 1.17.1.2), encoded by g.239945.CDS.523.
- 1-hydroxy-2-methyl-2-(E)-butenyl 4-diphosphate + H+ + NADH -> H2O + Isopentenyl diphosphate + NAD+ in the cytosol. 1-hydroxy-2-methyl-2-(E)-butenyl 4-diphosphate reductase (ipdp) (EC 1.17.1.2), encoded by g.239945.CDS.523.
- 2-trans,6-trans,10-trans-geranylgeranyl diphosphate(3-) + Isopentenyl diphosphate -> all-trans-Pentaprenyl diphosphate + Diphosphate in the cytosol. geranylgeranyltranstransferase (EC 2.5.1.81), encoded by g.239945.CDS.231.
- Isopentenyl diphosphate + all-trans-Pentaprenyl diphosphate -> all-trans-Hexaprenyl diphosphate + Diphosphate in the cytosol. trans-pentaprenyltranstransferase (EC 2.5.1.90), encoded by g.239945.CDS.231.
- all-trans-Hexaprenyl diphosphate + Isopentenyl diphosphate -> all-trans-Heptaprenyl diphosphate + Diphosphate in the cytosol. trans-hexaprenyltranstransferase (EC 2.5.1.30), encoded by g.239945.CDS.231.
- all-trans-Heptaprenyl diphosphate + Isopentenyl diphosphate -> all-trans-Octaprenyl diphosphate + Diphosphate in the cytosol. all-trans-Heptaprenyltransferase (EC 2.5.1.90), encoded by g.239945.CDS.231.
- Farnesyl diphosphate + 3 Isopentenyl diphosphate -> all-trans-Hexaprenyl diphosphate + 3 Diphosphate in the cytosol. Hexaprenyl-pyrophosphate-synthase (EC 2.5.1.83), no gene assigned.
- 1-hydroxy-2-methyl-2-(E)-butenyl 4-diphosphate + H+ + NADPH -> H2O + Isopentenyl diphosphate + NADP+ in the cytosol. isopentenyl-diphosphateNAD(P)+ oxidoreductase (EC 1.17.1.2), encoded by g.239945.CDS.523.

Genes: g.239945.CDS.1218, g.239945.CDS.523, g.239945.CDS.61, g.239945.CDS.297, g.239945.CDS.231, g.239945.CDS.771, g.239945.CDS.330, g.239945.CDS.1393